Bacterial secretion system - Candidatus Atelocyanobacterium thalassa
KEGG pathway cyu03070
Organism: Candidatus Atelocyanobacterium thalassa (Prokaryotes > Bacteria > Cyanobacteriota > Atelocyanobacterium)
Genes are placed on KEGG's reference pathway by orthology. The organism may not use every step.
Class: Environmental Information Processing > Membrane transport

[Genes]
UCYN_06710: protein-export membrane protein SecD [K03072]
UCYN_06720: protein translocase subunit secF [K03074]
UCYN_02500: protein translocase subunit secE/sec61 gamma [K03073]
UCYN_00780: protein translocase, SecG subunit [K03075]
UCYN_10450: protein translocase subunit secY/sec61 alpha [K03076]
UCYN_03100: membrane protein insertase, YidC/Oxa1 family, C-terminal domain protein [K03217]
UCYN_07400: protein translocase subunit secA [K03070; EC 7.4.2.8]
UCYN_08870: signal recognition particle-docking protein FtsY [K03110]
UCYN_02760: signal recognition particle subunit FFH/SRP54 (srp54) [K03106; EC 3.6.5.4]
UCYN_09120: twin arginine-targeting protein translocase, TatA/E family [K03116]
UCYN_07470: Sec-independent protein translocase TatC [K03118]
